Glyoxylate cycle in Sphingopyxis fribergensis

Class: Carbohydrate metabolism. Proteins placed by automatic annotation (unreviewed entries).

Sub-pathway: (S)-malate from isocitrate
Step 2 of 2: malate synthase (EC 2.3.3.9). Genes: glcB (SKP52_15210, A0A0A7PIF6)
  glyoxylate + acetyl-CoA + H2O = (S)-malate + CoA + H(+) [RHEA:18181]
